A KEGG organism pathway
Organism: Pempheris klunzingeri (Eukaryotes > Animals > Fishes > other Teleostei)
Projected from a reference pathway through KEGG orthologs, so not all of it need apply to this organism.
Only part of this genome's gene assignments is listed here.

Interactions and regulation (reference wiring, genes placed by orthology)
  pabpc1a group (pabpc1a, pabpc1l, pabpc4, pabpc1b) activates cnot7/cnot8.

Genes
  pfkla (139208125): 6-phosphofructokinase 1 [K00850; EC 2.7.1.11]
  pfkmb (139208801): 6-phosphofructokinase 1 [K00850; EC 2.7.1.11]
  pfkma (139209539): 6-phosphofructokinase 1 [K00850; EC 2.7.1.11]
  139213854: 6-phosphofructokinase 1 [K00850; EC 2.7.1.11]
  pfkpa (139220901): 6-phosphofructokinase 1 [K00850; EC 2.7.1.11]
  pnpt1 (139210626): polyribonucleotide nucleotidyltransferase [K00962; EC 2.7.7.8]
  parn (139225622): poly(A)-specific ribonuclease [K01148; EC 3.1.13.4]
  139204741: enolase 1/2/3 [K01689; EC 4.2.1.11]
  eno1a (139209254): enolase 1/2/3 [K01689; EC 4.2.1.11]
  eno1b (139212806): enolase 1/2/3 [K01689; EC 4.2.1.11]
  139215205: enolase 1/2/3 [K01689; EC 4.2.1.11]
  eno3 (139222524): enolase 1/2/3 [K01689; EC 4.2.1.11]
  exosc9 (139223129): exosome complex component RRP45 [K03678]
  hspa9 (139206914): molecular chaperone DnaK [K04043]
  hspd1 (139208332): chaperonin GroEL [K04077; EC 5.6.1.7]
  exosc1 (139198860): exosome complex component CSL4 [K07573]
  exosc4 (139214573): exosome complex component RRP41 [K11600]
  cnot3a (139205276): CCR4-NOT transcription complex subunit 3 [K12580]
  139215318: CCR4-NOT transcription complex subunit 3 [K12580]
  cnot7 (139206992): CCR4-NOT transcription complex subunit 7/8 [K12581]
  cnot8 (139212908): CCR4-NOT transcription complex subunit 7/8 [K12581]
  dcps (139207321): m7GpppX diphosphatase [K12584; EC 3.6.1.59]
  dis3 (139210647): exosome complex exonuclease DIS3/RRP44 [K12585; EC 3.1.13.-]
  exosc8 (139212863): exosome complex component RRP43 [K12586]
  exosc6 (139201696): exosome complex component MTR3 [K12587]
  exosc10 (139209568): exosome complex exonuclease RRP6 [K12591; EC 3.1.13.-]
  mphosph6 (139201808): M-phase phosphoprotein 6, animal type [K12593]
  zcchc7 (139199194): protein AIR1/2 [K12597]
  139206782: protein AIR1/2 [K12597]
  mtrex (139218421): ATP-dependent RNA helicase DOB1 [K12598; EC 5.6.2.6]
  skic2 (139215550): antiviral helicase SKI2 [K12599; EC 5.6.2.6]
  skic3 (139203880): superkiller protein 3 [K12600]
  skic8 (139201515): WD repeat-containing protein 61 [K12602]
  cnot6l (139203705): CCR4-NOT transcription complex subunit 6 [K12603; EC 3.1.13.4]
  139206928: CCR4-NOT transcription complex subunit 6 [K12603; EC 3.1.13.4]
  cnot1 (139202045): CCR4-NOT transcription complex subunit 1 [K12604]
  cnot2 (139201992): CCR4-NOT transcription complex subunit 2 [K12605]
  139221667: CCR4-NOT transcription complex subunit 2 [K12605]
  139208363: CCR4-NOT transcription complex subunit 9 [K12606]
  cnot9 (139223443): CCR4-NOT transcription complex subunit 9 [K12606]
  dcp1b (139221872): mRNA-decapping enzyme 1B [K12611; EC 3.-.-.-]
  ddx6 (139199683): ATP-dependent RNA helicase DDX6/DHH1 [K12614; EC 5.6.2.7]
  ddx61 (139204948): ATP-dependent RNA helicase DDX6/DHH1 [K12614; EC 5.6.2.7]
  139215183: ATP-dependent RNA helicase DDX6/DHH1 [K12614; EC 5.6.2.7]
  patl1 (139199244): DNA topoisomerase 2-associated protein PAT1 [K12617]
  xrn1 (139214630): 5'-3' exoribonuclease 1 [K12618; EC 3.1.13.-]
  xrn2 (139217662): 5'-3' exoribonuclease 2 [K12619; EC 3.1.13.-]
  lsm1 (139203401): U6 snRNA-associated Sm-like protein LSm1 [K12620]
  lsm2 (139203088): U6 snRNA-associated Sm-like protein LSm2 [K12621]
  lsm3 (139216524): U6 snRNA-associated Sm-like protein LSm3 [K12622]
  lsm4 (139202759): U6 snRNA-associated Sm-like protein LSm4 [K12623]
  lsm5 (139221196): U6 snRNA-associated Sm-like protein LSm5 [K12624]
  lsm6 (139198921): U6 snRNA-associated Sm-like protein LSm6 [K12625]
  lsm7 (139202902): U6 snRNA-associated Sm-like protein LSm7 [K12626]
  lsm8 (139222029): U6 snRNA-associated Sm-like protein LSm8 [K12627]
  pabpc1a (139204731): polyadenylate-binding protein [K13126]
  pabpc1l (139209213): polyadenylate-binding protein [K13126]
  pabpc4 (139211699): polyadenylate-binding protein [K13126]
  pabpc1b (139215211): polyadenylate-binding protein [K13126]
  139209910: U8 snoRNA-decapping enzyme [K16855; EC 3.6.1.62, 3.6.1.64]

The pathway described above: RNA degradation - Pempheris klunzingeri
KEGG pathway pklu03018
Class: Genetic Information Processing > Folding, sorting and degradation
